A KEGG organism pathway
Organism: Simonsiella muelleri (Prokaryotes > Bacteria > Betaproteobacteria > Simonsiella)
Projected from a reference pathway through KEGG orthologs, so not all of it need apply to this organism.

[Reactions]
* O-1-Alk-1-enyl-2-acyl-sn-glycero-3-phosphoethanolamine => 1-(1-Alkenyl)-sn-glycero-3-phosphoethanolamine. O-1-Alk-1-enyl-2-acyl-sn-glycero-3-phosphoethanolamine + H2O <=> 1-(1-Alkenyl)-sn-glycero-3-phosphoethanolamine + Carboxylate (R07379, EC 3.1.1.4). Catalysed by phospholipase A1/A2: BWP33_09920.
* 1-Radyl-2-acyl-sn-glycero-3-phosphocholine => 1-Organyl-2-lyso-sn-glycero-3-phosphocholine. 1-Radyl-2-acyl-sn-glycero-3-phosphocholine + H2O <=> 1-Organyl-2-lyso-sn-glycero-3-phosphocholine + Carboxylate (R07387, EC 3.1.1.4). Catalysed by phospholipase A1/A2: BWP33_09920.

The pathway described above: Ether lipid metabolism - Simonsiella muelleri
KEGG pathway smur00565
Class: Metabolism > Lipid metabolism
